Nucleotide excision repair - Silene latifolia (white campion)
KEGG pathway slaf03420
Organism: Silene latifolia (white campion) (Eukaryotes > Plants > Eudicots > Pink family)
Projected from a reference pathway through KEGG orthologs, so not all of it need apply to this organism.
Only part of this genome's gene assignments is listed here.
Class: Genetic Information Processing > Replication and repair

Nucleotide excision repair (NER) is a mechanism to recognize and repair bulky DNA damage caused by compounds, environmental carcinogens, and exposure to UV-light. In humans hereditary defects in the NER pathway are linked to at least three diseases: xeroderma pigmentosum (XP), Cockayne syndrome (CS), and trichothiodystrophy (TTD). The repair of damaged DNA involves at least 30 polypeptides within two different sub-pathways of NER known as transcription-coupled repair (TCR-NER) and global genome repair (GGR-NER). TCR refers to the expedited repair of lesions located in the actively transcribed strand of genes by RNA polymerase II (RNAP II). In GGR-NER the first step of damage recognition involves XPC-hHR23B complex together with XPE complex (in prokaryotes, uvrAB complex). The following steps of GGR-NER and TCR-NER are similar.

Genes:
  141599070: cyclin-dependent kinase 7 [K02202; EC 2.7.11.22, 2.7.11.23]
  141657182: DNA polymerase epsilon subunit 2 [K02325; EC 2.7.7.7]
  141614489: DNA polymerase epsilon subunit 3 [K02326; EC 2.7.7.7]
  141642196: DNA polymerase delta subunit 2 [K02328]
  141657296: DNA polymerase I [K02335; EC 2.7.7.7]
  141592744: DNA-directed RNA polymerase II subunit RPB11 [K03008]
  141638005: DNA-directed RNA polymerases I, II, and III subunit RPABC4 [K03009]
  141642984: DNA-directed RNA polymerase II subunit RPB2 [K03010; EC 2.7.7.6]
  141619518: DNA-directed RNA polymerases I, II, and III subunit RPABC3 [K03016]
  141610800: transcription initiation factor TFIIH subunit 1 [K03141]
  141586295: transcription initiation factor TFIIH subunit 3 [K03143]
  141642697: transcription initiation factor TFIIH subunit 4 [K03144]
  141619352: DNA polymerase delta subunit 4 [K03505]
  141592507: RING-box protein 1a [K03868; EC 2.3.2.32]
  141653252: replication protein A 70 kDa DNA-binding subunit B [K07466]
  141604680: DNA excision repair protein ERCC-8 [K10570]
  141596274: DNA damage-binding protein 1 [K10610]
  141618798: replication factor A3 [K10740]
  141644065: replication factor C subunit 1 [K10754]
  141643906: replication factor C subunit 3/5 [K10756]
  141643377: xeroderma pigmentosum group C-complementing protein [K10838]
  141612477: ubiquitin receptor RAD23d-like [K10839]
  141652490: DNA excision repair protein ERCC-6 [K10841]
  141596155: DNA excision repair protein ERCC-3 [K10843; EC 5.6.2.4]
  141657432: DNA excision repair protein ERCC-2 [K10844; EC 5.6.2.3]
  141591099: general transcription and DNA repair factor IIH subunit TFB5-like [K10845]
  141606091: general transcription and DNA repair factor IIH subunit TFB5-like [K10845]
  141611925: DNA excision repair protein ERCC-5 [K10846]
  141604974: UV-stimulated scaffold protein A [K23720]
